Organism: Zea mays
Source: MapMan bin assignment (MapMan store resource 537)

Genes assigned to this bin (3):
- LOC103644217 (polygalacturonase)
- LOC103644218 (polygalacturonase ADPG1)
- LOC103644219 (polygalacturonase ADPG2)

MapMan bin: Cell wall organisation > pectin > modification and degradation > polygalacturonase activities > polygalacturonase (QRT2)
Identifier: 21.3.5.1.1
Parent bin: Cell wall organisation > pectin > modification and degradation > polygalacturonase activities
